Organism: Durio zibethinus
Source: MapMan bin assignment (PLAZA 5.0)

Fd-dependent (2):
Duzib128G0892, Duzib093G1354

NADH-dependent (3):
Duzib068G1332 Duzib084G0325 Duzib205G1094

MapMan bin: Nutrient uptake > nitrogen assimilation > ammonium assimilation > glutamate synthase activities
Identifier: 25.1.4.2
Parent bin: Nutrient uptake > nitrogen assimilation > ammonium assimilation
Child terms with annotated genes: Nutrient uptake > nitrogen assimilation > ammonium assimilation > glutamate synthase activities > Fd-dependent glutamate synthase (Fd-GOGAT) (2); Nutrient uptake > nitrogen assimilation > ammonium assimilation > glutamate synthase activities > NADH-dependent glutamate synthase (NADH-GOGAT) (3)
